# ATP-dependent chromatin remodeling - Bombus vosnesenskii (yellow-faced bumblebee)
KEGG pathway bvk03082
Organism: Bombus vosnesenskii (yellow-faced bumblebee) (Eukaryotes > Animals > Insects > Hymenoptera)
Derived from the reference map by orthology, which does not show that the pathway is active here.
Class: Genetic Information Processing > Chromosome

[Genes]
- Iswi (117241884): chromatin-remodeling complex ATPase chain Iswi [K11654; EC 5.6.2.-]
- Acf (117232526): bromodomain adjacent to zinc finger domain protein 1A isoform X1 [K11655]
- 117235840: bromodomain adjacent to zinc finger domain protein 2B-like isoform X1 [K26167]
- Chrac-16 (117230156): chromatin accessibility complex 16kD protein [K11656]
- Chrac-14 (117242127): DNA polymerase epsilon subunit 3 [K02326; EC 2.7.7.7]
- E(bx) (117239650): nucleosome-remodeling factor subunit NURF301 isoform X1 [K11728]
- Caf1-55 (117235627): probable histone-binding protein Caf1 [K10752]
- 117241448: chromatin complexes subunit BAP18 isoform X1 [K23406]
- Nurf-38 (117240383): inorganic pyrophosphatase [K11726; EC 3.6.1.1]
- 117235167: serine/arginine repetitive matrix protein 2-like isoform X1 [K25830]
- Mi-2 (117236447): chromodomain-helicase-DNA-binding protein Mi-2 homolog isoform X1 [K11643; EC 5.6.2.-]
- HDAC1 (117238190): histone deacetylase HDAC1 [K06067; EC 3.5.1.98]
- MBD-like (117234405): methyl-CpG-binding domain protein 3 isoform X1 [K11590]
- MTA1-like (117232599): metastasis-associated protein MTA3 isoform X1 [K11660]
- simj (117233916): transcriptional repressor p66-beta isoform X1 [K23194]
- 117243225: cyclin-dependent kinase 2-associated protein 1-like [K26454]
- 117230818: ATP-dependent helicase brm-like [K11647; EC 5.6.2.-]
- brm (117232675): ATP-dependent helicase brm-like isoform X1 [K11647; EC 5.6.2.-]
- Snr1 (117237851): SWI/SNF-related matrix-associated actin-dependent regulator of chromatin subfamily B member 1 [K11648]
- mor (117230382): SWI/SNF complex subunit SMARCC2 isoform X1 [K11649]
- Bap60 (117242317): brahma-associated protein of 60 kDa isoform X1 [K11650]
- 117237808: pollen-specific leucine-rich repeat extensin-like protein 1 [K11651]
- 117235959: actin, clone 205-like [K05692]
- 117235960: actin, clone 205-like [K05692]
- 117235961: actin, muscle [K05692]
- 117238852: actin, clone 403-like [K05692]
- Arp1 (117242144): actin-5C [K05692]
- 117236954: actin-like protein 6B [K11652]
- Bap55 (117243071): actin-like protein 6B [K11652]
- BCL7-like (117234029): B-cell CLL/lymphoma 7 protein family member B [K25605]
- osa (117231273): trithorax group protein osa isoform X1 [K11653]
- d4 (117234966): zinc finger protein DPF3 isoform X1 [K13196]
- Bap170 (117233358): AT-rich interactive domain-containing protein 2 isoform X1 [K11765]
- polybromo (117233197): LOW QUALITY PROTEIN: protein polybromo-1 [K11757]
- Brd7-9 (117230943): bromodomain-containing protein 7 isoform X1 [K11723]
- Ino80 (117237324): chromatin-remodeling ATPase INO80 [K11665; EC 5.6.2.-]
- 117235592: INO80 complex subunit B isoform X1 [K11666]
- l(3)L1231 (117236613): INO80 complex subunit D [K11668]
- 117242470: INO80 complex subunit E isoform X1 [K11669]
- NFRKB (117231492): nuclear factor related to kappa-B-binding protein isoform X1 [K11671]
- Rcd5 (117239111): microspherule protein 1 [K11674]
- Uch-L5 (117237592): ubiquitin carboxyl-terminal hydrolase isozyme L5 [K05610; EC 3.4.19.12]
- pont (117236489): ruvB-like 1 [K04499; EC 5.6.2.4]
- rept (117241667): ruvB-like 2 [K11338; EC 5.6.2.3]
- Arp5 (117235638): actin-related protein 5 [K11672]
- Arp8 (117239427): actin-related protein 8 isoform X1 [K11673]
- 117241913: transcriptional repressor protein YY1-like isoform X1 [K09201]
- 117242145: high mobility group B protein 6-like isoform X1 [K11680]
- dom (117235480): helicase domino isoform X1 [K11661; EC 5.6.2.-]
- DMAP1 (117239748): DNA methyltransferase 1-associated protein 1 [K11324]
- Gas41 (117231200): YEATS domain-containing protein 4 [K11341]
- YL-1 (117242456): vacuolar protein sorting-associated protein 72 homolog [K11664]
- 117233846: histone H2A-like [K11251]
- 117235717: histone H2A [K11251]
- 117236715: histone H2A-like [K11251]
- 117239807: histone H2A-like [K11251]
- His2Av (117242926): histone H2A.V [K11251]
- Arp6 (117236296): actin-related protein 6 [K11662]
- 117239741: zinc finger HIT domain-containing protein 1 [K11663]
- Nipped-A (117243060): transformation/transcription domain-associated protein [K08874]
- MRG15 (117234056): mortality factor 4-like protein 1 [K11339]
- MrgBP (117231686): MRG/MORF4L-binding protein [K11343]
- Brd8 (117240186): bromodomain-containing protein 8 [K11321]
- Ing3 (117230668): inhibitor of growth protein 3 isoform X1 [K11319]
- E(Pc) (117243175): enhancer of polycomb homolog 1 [K11322]
- Eaf6 (117236491): chromatin modification-related protein MEAF6 [K11344]
- Tip60 (117232237): histone acetyltransferase Tip60 [K11304; EC 2.3.1.48]
